One subsystem of 754.3 (emmamglass/Bacterial_Pathogens_GENRE_Database), a genome-scale metabolic model of Pasteurella dagmatis: 28 reactions and 23 genes.
The model file names no subsystems; reactions are grouped by the subsystem or pathway that their identifiers have in BiGG, VMH, KEGG or MetaCyc, so a group may be only a fragment of its pathway.
Identifiers like mvu:Metvu_0638 are KEGG genes, often of other species, which seem to stand in for this genome's matching genes.

reaction | equation | compartment | EC | gene rule | PMID
L-Cystine L-Cysteine-Lyase (Deaminating) | L-Cystine + H2O ⇌ Thiocysteine + NH3 + Pyruvate | cytosol | 4.4.1.1, 4.4.1.8 | pdag:4362423_00902 | -
L-Serine hydro-lyase (deaminating) | L-Serine ⇌ Dehydroalanine + H2O | cytosol | 4.3.1.17 | pdag:4362423_01331 | -
(R)-2-hydroxyacid:NAD+ oxidoreductase | (2R)-3-Sulfolactate + NAD ⇌ 3-Sulfopyruvate + NADH + H+ | cytosol | 1.1.1.272, 1.1.1.337 | pdag:4362423_00924 | -
L-Cysteate:2-oxoglutarate aminotransferase | L-Cysteate + 2-Oxoglutarate ⇌ L-Glutamate + 3-Sulfopyruvate | cytosol | 2.6.1.1 | pdag:4362423_00759 | -
3-Sulfino-L-Alanine:2-Oxoglutarate Aminotransferase | 3-Sulfinoalanine + 2-Oxoglutarate ⇌ 3-Sulfinopyruvate + L-Glutamate | cytosol | 2.6.1.1 | pdag:4362423_00759 | -
CGT | Mercaptopyruvate + L-Glutamate ⇌ 2-Oxoglutarate + L-Cysteine | cytosol | 2.6.1.1, 2.6.1.3 | pdag:4362423_00759 | -
L-Cysteine Hydrogen-Sulfide-Lyase (Deaminating; Pyruvate-Forming) | H2O + L-Cysteine → NH3 + Pyruvate + H+ + H2S | cytosol | 4.1.99.1, 4.4.1.1, 4.4.1.28 | pdag:4362423_00902 or mvu:Metvu_0638 | -
Cysteine Synthase | H2S + O-Acetyl-L-serine → Acetate + L-Cysteine | cytosol | 2.5.1.47, 2.5.1.65 | pfla:Pflav_073950 or pdag:4362423_02060 | -
O-Acetyl-L-Homoserine Succinate-Lyase (Adding Cysteine) | L-Cysteine + O-Acetyl-L-homoserine → Acetate + H+ + Cystathionine | cytosol | 2.5.1.48 | pdag:4362423_01287 | -
O-Succinylhomoserine (Thiol)-Lyase | L-Cysteine + O-Succinyl-L-homoserine → Succinate + H+ + (2R)-2-azaniumyl-4-{[(2R)-2-azaniumyl-2-carboxylatoethyl]sulfanyl}butanoate | cytosol | 2.5.1.48, 4.2.99.9 | pdag:4362423_01287 | -
Beta-cystathionase | (2R)-2-azaniumyl-4-{[(2R)-2-azaniumyl-2-carboxylatoethyl]sulfanyl}butanoate + H2O → NH3 + Pyruvate + Homocysteine | cytosol | 4.4.1.8 | pdag:4362423_00902 | -
5-Methyltetrahydropteroyltriglutamate---Homocysteine S-Methyltransferase | Homocysteine + 5-Methyltetrahydropteroyltri-L-glutamate → L-Methionine + Tetrahydropteroyltri-L-glutamate | cytosol | 2.1.1.14 | pdag:4362423_00659 | -
Methionine Adenosyltransferase | H2O + ATP + L-Methionine → Phosphate + PPi + S-Adenosyl-L-methionine + H+ | cytosol | 2.5.1.6 | pdag:4362423_01207 | -
DNA (cytosine-5-)-methyltransferase | DNA cytosine + S-Adenosyl-L-methionine ⇌ DNA 5-methylcytosine + S-Adenosyl-homocysteine + H+ | cytosol | 2.1.1.37 | pdag:4362423_00416 or echg:FY206_05140 or plh:VT85_23895 | -
S-Adenosyl-L-homocysteine homocysteinylribohydrolase | H2O + S-Adenosyl-homocysteine ⇌ S-Ribosylhomocysteine + Adenine | cytosol | 3.2.2.9 | pdag:4362423_01156 | -
5'-methylthioadenosine nucleosidase | H2O + 5-Methylthioadenosine ⇌ 5-Methylthio-D-ribose + Adenine | cytosol | 3.2.2.16, 3.2.2.9 | pdag:4362423_01156 | -
S-(5-deoxy-D-ribos-5-yl)-L-homocysteine homocysteine-lyase[(4S)-4,5-dihydroxypentan-2,3-dione-forming] | S-Ribosylhomocysteine → N-(3-Oxododecanoyl)homoserine lactone + Homocysteine | cytosol | 4.4.1.21 | pdag:4362423_00041 | -
5-Methyltetrahydrofolate:L-homocysteine S-methyltransferase | 5-Methyltetrahydrofolate + Homocysteine ⇌ L-Methionine + Tetrahydrofolate | cytosol | 2.1.1.13 | pdag:4362423_00418 or daa:AKL17_2636 | -
L-methionine:oxidized-thioredoxin S-oxidoreductase | H2O + L-Methionine + trdox ⇌ L-Methionine S-oxide + trdrd | cytosol | 1.8.4.13, 1.8.4.14 | pdag:4362423_00026 | -
L-Methionine methanethiol-lyase (deaminating) | H2O + L-Methionine → MTTL + NH3 + 2-Oxobutyrate | cytosol | 4.4.1.11 | cbi:CLJ_B0032 | -
S-Adenosyl-L-Homocysteine Hydrolase | H2O + S-Adenosyl-homocysteine ⇌ Homocysteine + Adenosine | cytosol | 3.3.1.1 | - | -
O-Acetyl-L-Homoserine:Hydrogen Sulfide S-(3-Amino-3-Carboxypropyl)Transferase | H2S + O-Acetyl-L-homoserine → Acetate + Homocysteine | cytosol | 2.5.1.49, 4.2.99.10 | pdag:4362423_00525 | -
Homoserine O-Succinyltransferase | L-Homoserine + Succinyl-CoA → O-Succinyl-L-homoserine + CoA | cytosol | 2.3.1.46 | pdag:4362423_01060 | -
METBALT-RXN | H2O + O-Succinyl-L-homoserine → NH3 + Succinate + H+ + 2-Oxobutyrate | cytosol | 2.5.1.48, 4.3.1.- | pdag:4362423_01287 | -
Acetyl-CoA:L-homoserine O-acetyltransferase | Acetyl-CoA + L-Homoserine → O-Acetyl-L-homoserine + CoA | cytosol | 2.3.1.31 | pdag:4362423_01060 | -
Serine Acetyltransferase | Acetyl-CoA + L-Serine ⇌ CoA + O-Acetyl-L-serine | cytosol | 2.3.1.30 | pdag:4362423_01744 | -
Putrescine Aminopropyltransferase | S-Adenosylmethioninamine + Putrescine ⇌ 5-Methylthioadenosine + H+ + Spermidine | cytosol | 2.5.1.16 | rbt:NOVO_00675 | -
S-Adenosylmethioninamine:Spermidine 3-Aminopropyltransferase | Spermine + H+ + 5-Methylthioadenosine ⇌ Spermidine + S-Adenosylmethioninamine | cytosol | 2.5.1.16, 2.5.1.22 | rbt:NOVO_00675 | -

Subsystem: Cysteine and methionine metabolism